EMBL GEMs Acidomonas methanolica NBRC 104435 MB58: Pyrimidine catabolism
Organism: Acidomonas methanolica NBRC 104435 MB58
3 reactions and 2 genes.
The model file names no subsystems; reactions are grouped by the subsystem or pathway that their identifiers have in BiGG, VMH, KEGG or MetaCyc, so a group may be only a fragment of its pathway.

1. Dihydropyrimidinase (5,6-dihydrouracil) (DHPM1), EC 3.5.2.2
   5,6-dihydrouracil + H2O → H+ + N-Carbamoyl-beta-alanine  (cytosol)

2. B-ureidopropionase (UPPN), EC 3.5.1.6
   2 H+ + H2O + N-Carbamoyl-beta-alanine → Beta-Alanine + CO2 + Ammonium  (cytosol)
   Genes: WP_042057844.1

3. Dihydrouracil dehydrogenase (NADP) (DURAD), EC 1.3.1.2
   5,6-dihydrouracil + NADP+ ⇌ H+ + NADPH + Uracil  (cytosol)
   Genes: WP_042057841.1